Pectin degradation in Echinicola soli

Class: Glycan metabolism. Proteins placed by automatic annotation (unreviewed entries).

Sub-pathway: 2-dehydro-3-deoxy-D-gluconate from pectin
Step 1 of 5: pectinesterase (EC 3.1.1.11). Genes: FKX85_14550 (A0A514CK49), FKX85_14600 (A0A514CK66), FKX85_06730 (A0A514CNW4), FKX85_14575 (A0A514CP66)
  [(1->4)-alpha-D-galacturonosyl methyl ester](n) + n H2O = [(1->4)-alpha-D-galacturonosyl](n) + n methanol + n H(+) [RHEA:22380]
Step 4 of 5: 5-dehydro-4-deoxy-D-glucuronate isomerase (EC 5.3.1.17). Genes: kduI (FKX85_18805, A0A514CMC9)
  5-dehydro-4-deoxy-D-glucuronate = 3-deoxy-D-glycero-2,5-hexodiulosonate [RHEA:23896]
